Asparagine biosynthesis in Natronoglycomyces albus DSM 106290

Genome GCF_016925535.1 (Actinomycetota); 1 of 2 orthologous groups present.

- AsnB, Asparagine synthetase B (glutamine-hydrolyzing) (COG0367; EC 6.3.5.4): JQS30_RS15130 (WP_213171070.1, 546 aa)
Not found in this genome: AsnA (COG2502)
